S-adenosyl-L-methionine biosynthesis in Seonamhaeicola sediminis

Class: Amino-acid biosynthesis. Proteins placed by automatic annotation (unreviewed entries).

Sub-pathway: S-adenosyl-L-methionine from L-methionine
Step 1 of 1: methionine adenosyltransferase (EC 2.5.1.6). Genes: metK (E1J38_005610, A0A562YFD9)
  L-methionine + ATP + H2O = S-adenosyl-L-methionine + phosphate + diphosphate [RHEA:21080]
